# CADM4
Organism: Sus scrofa

Ligands in cell-cell communication lists:
1. CADM1: listed by ConnectomeDB2025; inferred from the human pair; PMID 30131958
2. CADM2: listed by ConnectomeDB2025; inferred from the human pair; PMID 30131958
3. CADM3: listed by ConnectomeDB2025; inferred from the human pair; PMID 30131958, 33889941
4. CADM4: listed by ConnectomeDB2025; inferred from the human pair; PMID 30131958